CAV2
Organism: Homo sapiens
Modification: phosphorylation
Evidence: text mining, prediction, high-throughput screens or automatic expansion of pathway diagrams; not curated as such by hand; the effect may be indirect
Protein name: Caveolin-2

Proteins and sites reported downstream:
NOS3: Ser1177 [REACH; PMID 26005706]